A KEGG organism pathway
Organism: Microlunatus sp. Gsoil 973 (Prokaryotes > Bacteria > Actinomycetota > Microlunatus)
Derived from the reference map by orthology, which does not show that the pathway is active here.

Reaction sequence 1 (genes listed for only part of it):
1) D-Galactose <=> alpha-D-Galactose (R10619, EC 5.1.3.3). Catalysed by aldose 1-epimerase: GJV80_08045, GJV80_09725.
2) alpha-D-Galactose => alpha-D-Galactose 1-phosphate. ATP + alpha-D-Galactose <=> ADP + alpha-D-Galactose 1-phosphate (R01092, EC 2.7.1.6). Catalysed by galactokinase: galK (GJV80_05170).
3) alpha-D-Galactose 1-phosphate + UDP-glucose <=> UDP-alpha-D-galactose + D-Glucose 1-phosphate. Reaction R00955. No gene is listed for this step.
4) UDP-alpha-D-galactose <=> UDP-glucose. UDP-glucose <=> UDP-alpha-D-galactose (R00291, EC 5.1.3.2). Catalysed by UDP-glucose 4-epimerase: galE (GJV80_01665), galE (GJV80_07030), GJV80_11160, GJV80_14490.

Further reactions:
* D-Galactonate => 2-Dehydro-3-deoxy-D-galactonate. D-Galactonate <=> 2-Dehydro-3-deoxy-D-galactonate + H2O (R03033, EC 4.2.1.6). Catalysed by galactonate dehydratase: dgoD (GJV80_05015), dgoD (GJV80_06675), GJV80_13675, GJV80_20195, GJV80_20210.
* Lactose => alpha-D-Glucose + D-Galactose. Lactose + H2O <=> alpha-D-Glucose + D-Galactose (R01678, EC 3.2.1.23). Catalysed by beta-galactosidase: GJV80_12945, GJV80_17575.
* alpha-D-Glucose <=> alpha-D-Glucose 6-phosphate. ATP + alpha-D-Glucose <=> ADP + alpha-D-Glucose 6-phosphate (R01786, EC 2.7.1.2). Catalysed by glucokinase: GJV80_02615, GJV80_02625, GJV80_13350, GJV80_15985.
* Galactan => D-Galactose. Galactan + H2O <=> D-Galactose + Galactan (R01105, EC 3.2.1.23). Catalysed by beta-galactosidase: GJV80_12945, GJV80_17575; beta-galactosidase: GJV80_12885.
* alpha-D-Galactosyl-(1->3)-1D-myo-inositol <=> D-Galactose + myo-Inositol. alpha-D-Galactosyl-(1->3)-1D-myo-inositol + H2O <=> myo-Inositol + D-Galactose (R01194, EC 3.2.1.22). Catalysed by alpha-galactosidase: melA (GJV80_02025); alpha-galactosidase: GJV80_02130, GJV80_07950, GJV80_19820.
* Raffinose => Sucrose. Raffinose + H2O <=> D-Galactose + Sucrose (R01103, EC 3.2.1.22). Catalysed by alpha-galactosidase: melA; alpha-galactosidase: GJV80_02130, GJV80_07950, GJV80_19820.
* Sucrose => D-Glucose + D-Fructose. Sucrose + H2O <=> D-Fructose + D-Glucose (R00801, EC 3.2.1.26). Catalysed by beta-fructofuranosidase: GJV80_10320.
* Raffinose => Melibiose. Raffinose + H2O <=> Melibiose + D-Fructose (R02410, EC 3.2.1.26). Catalysed by beta-fructofuranosidase: GJV80_10320.
* Melibiose => D-Galactose + D-Glucose. Melibiose + H2O <=> D-Galactose + D-Glucose (R01101, EC 3.2.1.22). Catalysed by alpha-galactosidase: melA; alpha-galactosidase: GJV80_02130, GJV80_07950, GJV80_19820.
* Stachyose => D-Galactose + Raffinose. Stachyose + H2O <=> Raffinose + D-Galactose (R03634, EC 3.2.1.22). Catalysed by alpha-galactosidase: melA; alpha-galactosidase: GJV80_02130, GJV80_07950, GJV80_19820.
* Stachyose => D-Gal alpha 1->6D-Gal alpha 1->6D-Glucose. Stachyose + H2O <=> D-Gal alpha 1->6D-Gal alpha 1->6D-Glucose + D-Fructose (R03635, EC 3.2.1.26). Catalysed by beta-fructofuranosidase: GJV80_10320.
* D-Gal alpha 1->6D-Gal alpha 1->6D-Glucose => Melibiose + D-Galactose. D-Gal alpha 1->6D-Gal alpha 1->6D-Glucose + H2O <=> D-Galactose + Melibiose (R05549, EC 3.2.1.22). Catalysed by alpha-galactosidase: melA; alpha-galactosidase: GJV80_02130, GJV80_07950, GJV80_19820.
* D-Glucose 1-phosphate <=> UDP-glucose. UTP + D-Glucose 1-phosphate <=> Diphosphate + UDP-glucose (R00289, EC 2.7.7.9). Catalysed by UTP--glucose-1-phosphate uridylyltransferase: GJV80_13285.
* D-Glucose 1-phosphate <=> alpha-D-Glucose 6-phosphate (R00959, EC 5.4.2.2). Catalysed by phosphoglucomutase: GJV80_05555.
* 3-beta-D-Galactosyl-sn-glycerol <=> Glycerol + D-Galactose. 3-beta-D-Galactosyl-sn-glycerol + H2O <=> D-Galactose + Glycerol (R01104, EC 3.2.1.22). Catalysed by alpha-galactosidase: melA; alpha-galactosidase: GJV80_02130, GJV80_07950, GJV80_19820.
* Epimelibiose <=> D-Mannose + D-Galactose. Epimelibiose + H2O <=> D-Mannose + D-Galactose (R01329, EC 3.2.1.22). Catalysed by alpha-galactosidase: melA; alpha-galactosidase: GJV80_02130, GJV80_07950, GJV80_19820.
* Melibiitol <=> D-Sorbitol + D-Galactose. Melibiitol + H2O <=> D-Sorbitol + D-Galactose (R02926, EC 3.2.1.22). Catalysed by alpha-galactosidase: melA; alpha-galactosidase: GJV80_02130, GJV80_07950, GJV80_19820.

This pathway is Galactose metabolism - Microlunatus sp. Gsoil 973.
KEGG pathway micg00052
Class: Metabolism > Carbohydrate metabolism
